Chromatin organisation > post-translational histone modification > histone lysine methylation > class-I histone methyltransferase activities > PRC2 histone methylation complex > VRN/FIS/EMF core subcomplexes > component FIE
Vanilla planifolia, MapMan bin assignment (PLAZA 5.0)

Identifier: 12.3.3.2.1.1.2
Parent bin: Chromatin organisation > post-translational histone modification > histone lysine methylation > class-I histone methyltransferase activities > PRC2 histone methylation complex > VRN/FIS/EMF core subcomplexes

Genes assigned to this bin (1):
- HPP92_002196
